BGIOSGA028994 targets
Oryza sativa Indica Group, PlantRegMap

Method: promoter scan with the factor's binding motif, no further support

Genes with the motif in their promoter (197):
BGIOSGA026340, BGIOSGA027087, BGIOSGA020537, BGIOSGA034419, BGIOSGA029943, BGIOSGA009512, BGIOSGA002105, BGIOSGA027859, BGIOSGA009863, BGIOSGA010881, BGIOSGA025340, BGIOSGA021528, BGIOSGA015946, BGIOSGA036634, BGIOSGA007176, BGIOSGA013334, BGIOSGA003483, BGIOSGA021524, BGIOSGA012705, BGIOSGA019178, BGIOSGA011111, BGIOSGA015495, BGIOSGA004539, BGIOSGA037418, BGIOSGA008754,
BGIOSGA035829, BGIOSGA002347, BGIOSGA033210, BGIOSGA033619, BGIOSGA006098, BGIOSGA001126, BGIOSGA021807, BGIOSGA022888, BGIOSGA016891, BGIOSGA030773, BGIOSGA007441, BGIOSGA031221, BGIOSGA017703, BGIOSGA024263, BGIOSGA009693, BGIOSGA018954, BGIOSGA017937, BGIOSGA015153, BGIOSGA028477, BGIOSGA022558, BGIOSGA035484, BGIOSGA023668, BGIOSGA007440, BGIOSGA014146, BGIOSGA008689,
BGIOSGA025119, BGIOSGA038895, BGIOSGA024775, BGIOSGA003038, BGIOSGA006055, BGIOSGA014846, BGIOSGA029910, BGIOSGA028495, BGIOSGA024156, BGIOSGA023987, BGIOSGA038125, BGIOSGA020602, BGIOSGA027448, BGIOSGA005964, BGIOSGA009990, BGIOSGA013699, BGIOSGA023799, BGIOSGA016785, BGIOSGA029319, BGIOSGA008563, BGIOSGA028574, BGIOSGA027463, BGIOSGA033019, BGIOSGA023541, BGIOSGA020257,
BGIOSGA032427, BGIOSGA019468, BGIOSGA012611, BGIOSGA036594, BGIOSGA017293, BGIOSGA027088, BGIOSGA034139, BGIOSGA004470, BGIOSGA011905, BGIOSGA030004, BGIOSGA021855, BGIOSGA035776, BGIOSGA014622, BGIOSGA012406, BGIOSGA014176, BGIOSGA020141, BGIOSGA002179, BGIOSGA023238, BGIOSGA017648, BGIOSGA021481, BGIOSGA031573, BGIOSGA030933, BGIOSGA016558, BGIOSGA012914, BGIOSGA008765,
BGIOSGA009753, BGIOSGA033768, BGIOSGA003664, BGIOSGA035278, BGIOSGA020036, BGIOSGA028296, BGIOSGA010657, BGIOSGA022825, BGIOSGA004250, BGIOSGA029639, BGIOSGA010029, BGIOSGA004691, BGIOSGA037649, BGIOSGA000894, BGIOSGA029171, BGIOSGA023091, BGIOSGA029413, BGIOSGA024853, BGIOSGA026489, BGIOSGA011506, BGIOSGA035128, BGIOSGA014573, BGIOSGA016646, BGIOSGA024524, BGIOSGA024654,
BGIOSGA004307, BGIOSGA031732, BGIOSGA014335, BGIOSGA004796, BGIOSGA013365, BGIOSGA030796, BGIOSGA031098, BGIOSGA015297, BGIOSGA013381, BGIOSGA001190, BGIOSGA005839, BGIOSGA027084, BGIOSGA024158, BGIOSGA023948, BGIOSGA015220, BGIOSGA035182, BGIOSGA023772, BGIOSGA009776, BGIOSGA026821, BGIOSGA013135, BGIOSGA006286, BGIOSGA034658, BGIOSGA016628, BGIOSGA012866, BGIOSGA026345,
BGIOSGA018946, BGIOSGA009777, BGIOSGA000936, BGIOSGA032390, BGIOSGA007545, BGIOSGA019114, BGIOSGA027760, BGIOSGA025590, BGIOSGA020367, BGIOSGA029377, BGIOSGA018551, BGIOSGA014394, BGIOSGA011459, BGIOSGA037126, BGIOSGA006095, BGIOSGA040038, BGIOSGA026661, BGIOSGA022297, BGIOSGA003663, BGIOSGA013474, BGIOSGA003821, BGIOSGA022332, BGIOSGA030241, BGIOSGA029610, BGIOSGA038776,
BGIOSGA008309, BGIOSGA006545, BGIOSGA015209, BGIOSGA034180, BGIOSGA004736, BGIOSGA001414, BGIOSGA004457, BGIOSGA033960, BGIOSGA034425, BGIOSGA005299, BGIOSGA011721, BGIOSGA015880, BGIOSGA032271, BGIOSGA029676, BGIOSGA004254, BGIOSGA033289, BGIOSGA035915, BGIOSGA037774, BGIOSGA013265, BGIOSGA015490, BGIOSGA026844, BGIOSGA024831
